Acinetobacter haemolyticus AN43

Carbohydrate-active enzymes of this genome, by CAZy family (locus or protein name [GenBank protein]).
Taxonomy ID: 29430
Lineage: cellular organisms; Bacteria; Pseudomonadati; Pseudomonadota; Gammaproteobacteria; Moraxellales; Moraxellaceae; Acinetobacter
Glycoside Hydrolases (GH) in 11 proteins; GlycosylTransferases (GT) in 14 proteins; Carbohydrate Esterases (CE) in 2 proteins; Carbohydrate-Binding Modules (CBM) in 5 proteins

GH3 (1): AhaeAN43_02805 (NagZ) [QHI12391.1]
GH23 (4): AhaeAN43_15855 [QHI14720.1]; AhaeAN43_04615 [QHI12713.1]; AhaeAN43_14135 [QHI14416.1]; AhaeAN43_04630 [QHI12716.1]
GH23+CBM50+CBM50+CBM50+CBM50+CBM50+CBM50+CBM50 (1): AhaeAN43_10645 [QHI13806.1]
GH25 (1): AhaeAN43_15805 [QHI14712.1]
GH103 (2): AhaeAN43_17040 [QHI14928.1]; AhaeAN43_09880 (MltB) [QHI13663.1]
GHnc (2): AhaeAN43_09885 [QHI13664.1]; AhaeAN43_05300 (MltG) [QHI12838.1]
GT4 (2): AhaeAN43_16700 [QHI14865.1]; AhaeAN43_03045 [QHI14963.1]
GT19 (1): AhaeAN43_08690 (LpxB) [QHI13448.1]
GT25 (2): AhaeAN43_03220 [QHI12458.1]; AhaeAN43_03185 [QHI12453.1]
GT28 (1): AhaeAN43_00930 (MurG) [QHI12052.1]
GT30 (1): AhaeAN43_01055 [QHI12076.1]
GT51 (3): AhaeAN43_11120 (MtgA) [QHI13891.1]; AhaeAN43_09515 (MrcB) [QHI13598.1]; AhaeAN43_01730 (PonA) [QHI12188.1]
GT73 (1): AhaeAN43_03205 [QHI12456.1]
GT119 (2): AhaeAN43_09875 (RodA) [QHI13662.1]; AhaeAN43_15280 (FtsW) [QHI14621.1]
GTnc (1): AhaeAN43_03190 [QHI12454.1]
CE4 (1): AhaeAN43_06570 (PuuE) [QHI13063.1]
CE11 (1): AhaeAN43_00960 [QHI12058.1]
CBM13 (1): AhaeAN43_07150 [QHI13171.1]
CBM50 (3): AhaeAN43_12500 (LysM) [QHI14122.1]; AhaeAN43_15950 [QHI14733.1]; AhaeAN43_06100 [QHI12979.1]